Phenylalanine, tyrosine and tryptophan biosynthesis - Quercus suber (cork oak)
KEGG pathway qsu00400
Organism: Quercus suber (cork oak) (Eukaryotes > Plants > Eudicots > Beech family)
Projected from a reference pathway through KEGG orthologs, so not all of it need apply to this organism.
Class: Metabolism > Amino acid metabolism

Shikimate pathway, phosphoenolpyruvate + erythrose-4P => chorismate (module M00022, complete in this genome):
1. Phosphoenolpyruvate + D-Erythrose 4-phosphate => 2-Dehydro-3-deoxy-D-arabino-heptonate 7-phosphate. Phosphoenolpyruvate + D-Erythrose 4-phosphate + H2O <=> 2-Dehydro-3-deoxy-D-arabino-heptonate 7-phosphate + Orthophosphate (R01826, EC 2.5.1.54). Catalysed by 3-deoxy-7-phosphoheptulonate synthase: 112037431, 112026328, 112001882, 112022557, 112025892.
2. 2-Dehydro-3-deoxy-D-arabino-heptonate 7-phosphate => 3-Dehydroquinate. 2-Dehydro-3-deoxy-D-arabino-heptonate 7-phosphate <=> 3-Dehydroquinate + Orthophosphate (R03083, EC 4.2.3.4). Catalysed by 3-dehydroquinate synthase: 112038770.
3. 3-Dehydroquinate <=> 3-Dehydroshikimate. 3-Dehydroquinate <=> 3-Dehydroshikimate + H2O (R03084, EC 4.2.1.10). Catalysed by 3-dehydroquinate dehydratase / shikimate dehydrogenase: 112003968, 112010936, 112012724, 112030015, 112030016, 112030050, 112030053, 112025792.
4. 3-Dehydroshikimate <=> Shikimate. Shikimate + NADP+ <=> 3-Dehydroshikimate + NADPH + H+ (R02413, EC 1.1.1.25). Catalysed by 3-dehydroquinate dehydratase / shikimate dehydrogenase: 112003968, 112010936, 112012724, 112030015, 112030016, 112030050, 112030053, 112025792.
5. Shikimate => Shikimate 3-phosphate. ATP + Shikimate <=> ADP + Shikimate 3-phosphate (R02412, EC 2.7.1.71). Catalysed by shikimate kinase: 112007312, 112034175.
6. Shikimate 3-phosphate <=> 5-O-(1-Carboxyvinyl)-3-phosphoshikimate. Phosphoenolpyruvate + Shikimate 3-phosphate <=> Orthophosphate + 5-O-(1-Carboxyvinyl)-3-phosphoshikimate (R03460, EC 2.5.1.19). Catalysed by 3-phosphoshikimate 1-carboxyvinyltransferase: 111997689.
7. 5-O-(1-Carboxyvinyl)-3-phosphoshikimate => Chorismate. 5-O-(1-Carboxyvinyl)-3-phosphoshikimate <=> Chorismate + Orthophosphate (R01714, EC 4.2.3.5). Catalysed by chorismate synthase: 112019630, 112000022.

Tryptophan biosynthesis, chorismate => tryptophan (module M00023, complete in this genome):
1. Chorismate => Anthranilate. Chorismate + Ammonia <=> Anthranilate + Pyruvate + H2O (R00985, EC 4.1.3.27). Catalysed by anthranilate synthase component I: 111984775, 112027510, 111991903; anthranilate synthase component II: 112005465. Alternatively: Chorismate + L-Glutamine <=> Anthranilate + Pyruvate + L-Glutamate (R00986, EC 4.1.3.27). Catalysed by anthranilate synthase component I: 111984775, 112027510, 111991903; anthranilate synthase component II: 112005465.
2. Anthranilate <=> N-(5-Phospho-D-ribosyl)anthranilate. N-(5-Phospho-D-ribosyl)anthranilate + Diphosphate <=> Anthranilate + 5-Phospho-alpha-D-ribose 1-diphosphate (R01073, EC 2.4.2.18). Catalysed by anthranilate phosphoribosyltransferase: 112019259, 112030940.
3. N-(5-Phospho-D-ribosyl)anthranilate <=> 1-(2-Carboxyphenylamino)-1-deoxy-D-ribulose 5-phosphate (R03509, EC 5.3.1.24). Catalysed by phosphoribosylanthranilate isomerase: 112011945.
4. 1-(2-Carboxyphenylamino)-1-deoxy-D-ribulose 5-phosphate <=> Indoleglycerol phosphate. 1-(2-Carboxyphenylamino)-1-deoxy-D-ribulose 5-phosphate <=> Indoleglycerol phosphate + CO2 + H2O (R03508, EC 4.1.1.48). Catalysed by indole-3-glycerol phosphate synthase: 112010491, 112029600.
5. Indoleglycerol phosphate <=> L-Tryptophan. L-Serine + Indoleglycerol phosphate <=> L-Tryptophan + D-Glyceraldehyde 3-phosphate + H2O (R02722, EC 4.2.1.20). Catalysed by tryptophan synthase alpha chain: 111998819; tryptophan synthase beta chain: 111998916, 112016269, 112016274, 112026608; tryptophan synthase beta chain: 112017881.

Phenylalanine biosynthesis, chorismate => arogenate => phenylalanine (module M00910, complete in this genome):
1. Chorismate <=> Prephenate (R01715, EC 5.4.99.5). Catalysed by chorismate mutase: 112009090, 112011758, 112012281, 112011609, 112011610, 112011611, 112011613, 112015752, 112024400.
2. Prephenate => L-Arogenate. Oxaloacetate + L-Arogenate <=> L-Aspartate + Prephenate (R01731, EC 2.6.1.78). Catalysed by bifunctional aspartate aminotransferase and glutamate/aspartate-prephenate aminotransferase: 111986756, 112024944. Alternatively: L-Arogenate + 2-Oxoglutarate <=> Prephenate + L-Glutamate (R07276, EC 2.6.1.79). Catalysed by bifunctional aspartate aminotransferase and glutamate/aspartate-prephenate aminotransferase: 111986756, 112024944.
3. L-Arogenate => L-Phenylalanine. L-Arogenate <=> L-Phenylalanine + H2O + CO2 (R00691, EC 4.2.1.51, 4.2.1.91). Catalysed by arogenate/prephenate dehydratase: 112027438, 112002964, 112016260, 112031593, 111990973, 112039012.

Phenylalanine biosynthesis, chorismate => phenylpyruvate => phenylalanine (module M00024, partly present):
1. Chorismate <=> Prephenate. Reaction R01715 (112009090, 112011758, 112012281, 112011609, 112011610, 112011611, 112011613, 112015752, 112024400), as in step 1 of module M00910.
2. Prephenate => Phenylpyruvate. Prephenate <=> Phenylpyruvate + H2O + CO2 (R01373, EC 4.2.1.51, 4.2.1.91). Catalysed by arogenate/prephenate dehydratase: 112027438, 112002964, 112016260, 112031593, 111990973, 112039012.
3. Phenylpyruvate <=> L-Phenylalanine. L-Phenylalanine + 2-Oxoglutarate <=> Phenylpyruvate + L-Glutamate (R00694, EC 2.6.1.1, 2.6.1.5, 2.6.1.9). Catalysed by aspartate aminotransferase, chloroplastic: 111996266; tyrosine aminotransferase: 112000313, 112001678, 112013265, 112013270; histidinol-phosphate aminotransferase: 111988574, 111984644; aspartate aminotransferase, cytoplasmic: 112015329; aspartate aminotransferase, mitochondrial: 111995857, 112034161, 111990388; bifunctional aspartate aminotransferase and glutamate/aspartate-prephenate aminotransferase: 111986756, 112024944.

Further reactions:
3-(4-Hydroxyphenyl)pyruvate <=> L-Tyrosine. L-Tyrosine + 2-Oxoglutarate <=> 3-(4-Hydroxyphenyl)pyruvate + L-Glutamate (R00734, EC 2.6.1.1, 2.6.1.5, 2.6.1.9). Catalysed by aspartate aminotransferase, chloroplastic: 111996266; tyrosine aminotransferase: 112000313, 112001678, 112013265, 112013270; histidinol-phosphate aminotransferase: 111988574, 111984644; aspartate aminotransferase, cytoplasmic: 112015329; aspartate aminotransferase, mitochondrial: 111995857, 112034161, 111990388; bifunctional aspartate aminotransferase and glutamate/aspartate-prephenate aminotransferase: 111986756, 112024944.
L-Arogenate => L-Tyrosine. L-Arogenate + NADP+ <=> L-Tyrosine + CO2 + NADPH + H+ (R00733, EC 1.3.1.78). Catalysed by arogenate dehydrogenase (NADP+), plant: 112008752, 112027884, 112027906.
Indoleglycerol phosphate <=> Indole. Indoleglycerol phosphate <=> Indole + D-Glyceraldehyde 3-phosphate (R02340, EC 4.2.1.20). Catalysed by tryptophan synthase alpha chain: 111998819; tryptophan synthase beta chain: 111998916, 112016269, 112016274, 112026608; tryptophan synthase beta chain: 112017881.
Indole => L-Tryptophan. L-Serine + Indole <=> L-Tryptophan + H2O (R00674, EC 4.2.1.20). Catalysed by tryptophan synthase alpha chain: 111998819; tryptophan synthase beta chain: 111998916, 112016269, 112016274, 112026608; tryptophan synthase beta chain: 112017881.

Compounds on the reference map, across all species:
Phosphoenolpyruvate; L-Tryptophan; L-Phenylalanine; L-Tyrosine; Anthranilate; 5-Phospho-alpha-D-ribose 1-diphosphate; Phenylpyruvate; 3,4-Dihydroxybenzoate; Chorismate; Prephenate; D-Erythrose 4-phosphate; Quinate; D-Fructose 1,6-bisphosphate; L-Aspartate 4-semialdehyde; Indole; Shikimate; 3-Hydroxybenzoate; L-Arogenate; 3-Dehydroquinate; D-Fructose 1-phosphate; 3-(4-Hydroxyphenyl)pyruvate; 5-O-(1-Carboxyvinyl)-3-phosphoshikimate; 1-(2-Carboxyphenylamino)-1-deoxy-D-ribulose 5-phosphate; 3-Dehydroshikimate; Shikimate 3-phosphate; Indoleglycerol phosphate; N-(5-Phospho-D-ribosyl)anthranilate; 2-Dehydro-3-deoxy-D-arabino-heptonate 7-phosphate; 6-Deoxy-5-ketofructose 1-phosphate; 2-Amino-3,7-dideoxy-D-threo-hept-6-ulosonic acid; L-Homophenylalanine; 2-Oxo-4-phenylbutyric acid; 2-Benzylmalic acid; 3-Benzylmalic acid; (4R,5R)-4,5-Dihydroxycyclohexa-1(6),2-diene-1-carboxylate

Modules complete in this genome:
Shikimate pathway, phosphoenolpyruvate + erythrose-4P => chorismate (M00022)
Tryptophan biosynthesis, chorismate => tryptophan (M00023)
Tyrosine biosynthesis, chorismate => arogenate => tyrosine (M00040)
Phenylalanine biosynthesis, chorismate => arogenate => phenylalanine (M00910)

Related pathways:
Glycolysis / Gluconeogenesis; Pentose phosphate pathway; Ubiquinone and other terpenoid-quinone biosynthesis; Tyrosine metabolism; Phenylalanine metabolism; Tryptophan metabolism; Carbon fixation by Calvin cycle; Folate biosynthesis; Phenylpropanoid biosynthesis; Isoquinoline alkaloid biosynthesis; Tropane, piperidine and pyridine alkaloid biosynthesis; Glucosinolate biosynthesis
